Vesicle trafficking > Golgi-ER retrograde trafficking > vesicle tethering > COG tethering complex > component COG5
Oryza sativa Kitaake, MapMan bin assignment (PLAZA 5.0)

Identifier: 22.2.3.1.5
Parent bin: Vesicle trafficking > Golgi-ER retrograde trafficking > vesicle tethering > COG tethering complex

Genes assigned to this bin (1):
- OsKitaake05g143000
